(R)-pantothenate biosynthesis in Leptospira meyeri

Class: Cofactor biosynthesis. Proteins placed by automatic annotation (unreviewed entries).

Sub-pathway: (R)-pantoate from 3-methyl-2-oxobutanoate
Step 1 of 2: 3-methyl-2-oxobutanoate hydroxymethyltransferase (EC 2.1.2.11). Genes: panB (CLV96_1967, A0A4V3HIR5)
  (6R)-5,10-methylene-5,6,7,8-tetrahydrofolate + 3-methyl-2-oxobutanoate + H2O = 2-dehydropantoate + (6S)-5,6,7,8-tetrahydrofolate [RHEA:11824]

Sub-pathway: beta-alanine from L-aspartate
Step 1 of 1: aspartate 1-decarboxylase (EC 4.1.1.11). Genes: panD (CLV96_3315, A0A4R8MQI4)
  L-aspartate + H(+) = beta-alanine + CO2 [RHEA:19497]

Sub-pathway: (R)-pantothenate from (R)-pantoate and beta-alanine
Step 1 of 1: pantoate--beta-alanine ligase (AMP-forming) (EC 6.3.2.1). Genes: panC (CLV96_0383, A0A4V3HID1)
  (R)-pantoate + beta-alanine + ATP = (R)-pantothenate + AMP + diphosphate + H(+) [RHEA:10912]
